Thiamine diphosphate biosynthesis in Cavia porcellus

Class: Cofactor biosynthesis. Proteins placed by automatic annotation (unreviewed entries).

Sub-pathway: thiamine diphosphate from thiamine
Step 1 of 1. Genes: Tpk1 (A0A286X7B8)
  thiamine + UTP = thiamine diphosphate + UMP + H(+) [RHEA:79423]

Not placed at a step:
Other members. Genes: Tpk1 (H0V0F8)
